Organism: Rattus norvegicus (translated from human by orthology)
Evidence: text mining, prediction, high-throughput screens or automatic expansion of pathway diagrams; not curated as such by hand

Text-mined or predicted regulation:
- Signalling regulators without a cited paper, each acts on [this gene product]: Jak2 [Li2012]
- Ncor2 induces transcription of [this gene product] [ExTRI; PMID 20568894, 22695118]
- A0A8I6APA0 induces transcription of [this gene product] [ExTRI; PMID 15923603]
- A6HID6 induces transcription of [this gene product] [ExTRI; PMID 15604291]
- A6KC47 induces transcription of [this gene product] [ExTRI; PMID 16508948]
- D4A1T1 induces transcription of [this gene product] [ExTRI; PMID 12111703]
- Elf3 (ETS-related transcription factor Elf-3) induces transcription of [this gene product] [ExTRI; PMID 10506207]
- Elf5 induces transcription of [this gene product] [ExTRI; PMID 10506207]
- Esr1 induces transcription of [this gene product] [ExTRI; PMID 18092350]
- Id1 (DNA-binding protein inhibitor ID-1) induces transcription of [this gene product] [ExTRI; PMID 14688027]
- Myc (Myc proto-oncogene protein) induces transcription of [this gene product] [ExTRI; PMID 21541973]
- Ncor1 induces transcription of [this gene product] [ExTRI; PMID 20568894]
- Nono (Non-POU domain-containing octamer-binding protein) induces transcription of [this gene product] [ExTRI; PMID 12672026]
- Nr2c1 (Nuclear receptor subfamily 2 group C member 1) induces transcription of [this gene product] [ExTRI; PMID 12949936]
- Pax6 (Paired box protein Pax-6) induces transcription of [this gene product] [ExTRI; PMID 19790232]
- Pura induces transcription of [this gene product] [ExTRI; PMID 19267365]
- Smarcc1 induces transcription of [this gene product] [ExTRI; PMID 15923603]
- Sp2 induces transcription of [this gene product] [ExTRI; PMID 14726517]
- Tbp induces transcription of [this gene product] [ExTRI; PMID 19325002]
- Tfap2a induces transcription of [this gene product] [ExTRI; PMID 9154804]
- Zfp263 regulates transcription of [this gene product] [PAZAR, DoRothEA confidence D; PMID 19887448]
- Transcription factors without a cited paper, each regulates transcription of [this gene product]: A0A8I5ZMQ8, Fos, Tfap2c [PAZAR, DoRothEA confidence D]; A0A8I6AMA1, Erg [IntAct, DoRothEA confidence D]; E2f4 [RegNetwork, TRED, DoRothEA confidence D]

Target: Klk1c12
Identifier: A0A8I6AGX9